MapMan bin: Multi-process regulation > calcium-dependent signalling > calcium sensor and kinase (CCaMK)
Species: Oryza sativa ssp. japonica
Database: MapMan bin assignment (PLAZA 5.0)
Identifier: 27.7.5
Parent bin: Multi-process regulation > calcium-dependent signalling

Genes assigned to this bin (1):
- LOC4339160 (Calcium and calcium/calmodulin-dependent serine/threonine-protein kinase)
